Organism: Salarchaeum japonicum JCM 16327, genome GCF_020614395.1 (Euryarchaeota); 1 of 12 orthologous groups of one pathway present.

- RlmE, 23S rRNA U2552 (ribose-2'-O)-methylase RlmE/FtsJ (COG0293; EC 2.1.1.166): LI334_RS00115 (WP_227261137.1, 256 aa)
Not found in this genome: RlmF (COG3129), RlmH (COG1576), RlmJ (COG2961), RlmK (COG1092), RlmL (COG0116), RlmM (COG2933), RlmN (COG0820), RlhA (COG0826), RluA (COG0564), MrnC (COG1939), YhaM (COG3481)

Pathway or system: 23S rRNA modification.
